Organism: Malus domestica
Source: MapMan bin assignment (PLAZA 5.0)

Component RINGLET/RLT (2):
MD10G1289100 MD05G1310200

Component ARID5 (2):
MD09G1173700, MD17G1153300

Component FHA (2):
MD05G1171600, MD10G1159800

MapMan bin: Chromatin organisation > nucleosome remodeling > ISWI chromatin remodeling complexes > ISWI-CRA complex
Identifier: 12.4.2.3
Parent bin: Chromatin organisation > nucleosome remodeling > ISWI chromatin remodeling complexes
Child terms with annotated genes: Chromatin organisation > nucleosome remodeling > ISWI chromatin remodeling complexes > ISWI-CRA complex > component RINGLET/RLT (2); Chromatin organisation > nucleosome remodeling > ISWI chromatin remodeling complexes > ISWI-CRA complex > component ARID5 (2); Chromatin organisation > nucleosome remodeling > ISWI chromatin remodeling complexes > ISWI-CRA complex > component FHA (2)
